One subsystem of EMBL GEMs Methylovulum psychrotolerans HV10 M2, a genome-scale metabolic model of Methylovulum psychrotolerans HV10 M2: 4 reactions and 3 genes.
The model file names no subsystems; reactions are grouped by the subsystem or pathway that their identifiers have in BiGG, VMH, KEGG or MetaCyc, so a group may be only a fragment of its pathway.

- L-Malate + NADP+ → CO2 + NADPH + Pyruvate in the cytosol. Malic enzyme (NADP) (EC 1.1.1.40), encoded by WP_088619397.1.
- H2O + Diphosphate → H+ + 2 Phosphate in the cytosol. Inorganic diphosphatase (EC 3.6.1.1), encoded by WP_088620448.1.
- H2O + Inorganic triphosphate → H+ + Phosphate + Diphosphate in the cytosol. Inorganic triphosphatase (EC 3.6.1.25), encoded by WP_088620448.1.
- CO2 + H2O + Phosphoenolpyruvate → H+ + Oxaloacetate + Phosphate in the cytosol. Phosphoenolpyruvate carboxylase (EC 4.1.1.31), encoded by WP_088621460.1.

Genes: WP_088619397.1, WP_088620448.1, WP_088621460.1

Subsystem: Anaplerotic Reactions